CTP biosynthesis via de novo pathway in Agromyces ramosus

Class: Pyrimidine metabolism. Proteins placed by automatic annotation (unreviewed entries).

Sub-pathway: UDP from UMP (UMPK route)
Step 1 of 1: UMP kinase (EC 2.7.4.22). Genes: pyrH (EV187_1759, A0A4Q7MFZ8)
  UMP + ATP = UDP + ADP [RHEA:24400]

Sub-pathway: CTP from UDP
Step 2 of 2: CTP synthase (glutamine hydrolyzing) (EC 6.3.4.2). Genes: pyrG (EV187_2385, A0A4Q7MET7)
  UTP + L-glutamine + ATP + H2O = CTP + L-glutamate + ADP + phosphate + 2 H(+) [RHEA:26426]
  UTP + NH4(+) + ATP = CTP + ADP + phosphate + 2 H(+) [RHEA:16597]
  L-glutamine + H2O = L-glutamate + NH4(+) [RHEA:15889]
